A KEGG organism pathway
Organism: Dipodomys ordii (Ord's kangaroo rat) (Eukaryotes > Animals > Mammals > Rodents) (part 2 of 2)
The steps and any description are KEGG's general ones. This genome's genes are matched to them by orthology.

Genes:
  Coxfa4l2 (105989873): NADH dehydrogenase (ubiquinone) 1 alpha subcomplex subunit 4 [K03948]
  Ndufa5 (105988419): NADH dehydrogenase (ubiquinone) 1 alpha subcomplex subunit 5 [K03949]
  Ndufa6 (105991969): NADH dehydrogenase (ubiquinone) 1 alpha subcomplex subunit 6 [K03950]
  Ndufa7 (105998753): NADH dehydrogenase (ubiquinone) 1 alpha subcomplex subunit 7 [K03951]
  Ndufa8 (105996106): NADH dehydrogenase (ubiquinone) 1 alpha subcomplex subunit 8 [K03952]
  Ndufa9 (105991041): NADH dehydrogenase (ubiquinone) 1 alpha subcomplex subunit 9 [K03953]
  Ndufa10 (106000790): NADH dehydrogenase (ubiquinone) 1 alpha subcomplex subunit 10 [K03954]
  Ndufab1 (105981818): NADH dehydrogenase (ubiquinone) 1 alpha/beta subcomplex 1, acyl-carrier protein [K03955]
  Ndufa11 (105990494): NADH dehydrogenase (ubiquinone) 1 alpha subcomplex subunit 11 [K03956]
  Ndufb1 (105985899): NADH dehydrogenase (ubiquinone) 1 beta subcomplex subunit 1 [K03957]
  Ndufb2 (105989469): NADH dehydrogenase (ubiquinone) 1 beta subcomplex subunit 2 [K03958]
  Ndufb3 (105994391): NADH dehydrogenase (ubiquinone) 1 beta subcomplex subunit 3 [K03959]
  Ndufb4 (105988003): NADH dehydrogenase (ubiquinone) 1 beta subcomplex subunit 4 [K03960]
  Ndufb5 (105998854): NADH dehydrogenase (ubiquinone) 1 beta subcomplex subunit 5 [K03961]
  105985285: NADH dehydrogenase (ubiquinone) 1 beta subcomplex subunit 6 [K03962]
  Ndufb6 (105993432): NADH dehydrogenase (ubiquinone) 1 beta subcomplex subunit 6 [K03962]
  Ndufb7 (105999262): NADH dehydrogenase (ubiquinone) 1 beta subcomplex subunit 7 [K03963]
  Ndufb8 (105986748): NADH dehydrogenase (ubiquinone) 1 beta subcomplex subunit 8 [K03964]
  Ndufb9 (106001772): NADH dehydrogenase (ubiquinone) 1 beta subcomplex subunit 9 [K03965]
  Ndufb10 (105981905): NADH dehydrogenase (ubiquinone) 1 beta subcomplex subunit 10 [K03966]
  Ndufc1 (105995692): NADH dehydrogenase (ubiquinone) 1 subunit C1 [K03967]
  Ndufc2 (105983863): NADH dehydrogenase (ubiquinone) 1 subunit C2 [K03968]
  Chrm1 (105995415): muscarinic acetylcholine receptor M1 [K04129]
  Chrm3 (105980450): muscarinic acetylcholine receptor M3 [K04131]
  Chrm5 (105984254): muscarinic acetylcholine receptor M5 [K04133]
  Gpr37 (105988351): prosaposin receptor [K04243]
  Ppp3ca (105991204): serine/threonine-protein phosphatase 2B catalytic subunit alpha isoform [K04348; EC 3.1.3.16]
  Ppp3cb (105992663): serine/threonine-protein phosphatase 2B catalytic subunit beta isoform [K04348; EC 3.1.3.16]
  Ppp3cc (105999437): serine/threonine-protein phosphatase 2B catalytic subunit gamma isoform isoform X1 [K04348; EC 3.1.3.16]
  Bdnf (105988089): brain-derived neurotrophic factor isoform X1 [K04355]
  Braf (105989470): serine/threonine-protein kinase B-raf [K04365; EC 2.7.11.1]
  Raf1 (105981244): RAF proto-oncogene serine/threonine-protein kinase [K04366; EC 2.7.11.1]
  Map2k1 (105981136): dual specificity mitogen-activated protein kinase kinase 1 [K04368; EC 2.7.12.2]
  Map2k2 (105990471): dual specificity mitogen-activated protein kinase kinase 2 [K04369; EC 2.7.12.2]
  Mapk3 (105981830): mitogen-activated protein kinase 3 [K04371; EC 2.7.11.24]
  Mapk1 (105997225): mitogen-activated protein kinase 1 [K04371; EC 2.7.11.24]
  Atf4 (105992070): cyclic AMP-dependent transcription factor ATF-4 [K04374]
  Mapt (105998555): microtubule-associated protein tau isoform X1 [K04380]
  Il1a (105988223): interleukin-1 alpha [K04383]
  Axin2 (106000715): axin-2 [K04385]
  Faslg (105985196): tumor necrosis factor ligand superfamily member 6 [K04389]
  Fas (105986214): tumor necrosis factor receptor superfamily member 6 [K04390]
  Rac1 (105990882): ras-related C3 botulinum toxin substrate 1 [K04392]
  Casp7 (105986773): caspase-7 [K04397; EC 3.4.22.60]
  Casp8 (105981481): caspase-8 isoform X1 [K04398; EC 3.4.22.61]
  Casp9 (105989961): caspase-9 isoform X1 [K04399; EC 3.4.22.62]
  Map3k10 (105998021): mitogen-activated protein kinase kinase kinase 10 [K04418; EC 2.7.11.25]
  Map3k5 (105993516): mitogen-activated protein kinase kinase kinase 5 [K04426; EC 2.7.11.25]
  Map2k7 (105998779): dual specificity mitogen-activated protein kinase kinase 7 isoform X1 [K04431; EC 2.7.12.2]
  Map2k3 (105985703): dual specificity mitogen-activated protein kinase kinase 3 [K04432; EC 2.7.12.2]
  Map2k6 (106002705): dual specificity mitogen-activated protein kinase kinase 6 [K04433; EC 2.7.12.2]
  Mapk10 (105988509): mitogen-activated protein kinase 10 isoform X1 [K04440; EC 2.7.11.24]
  Mapk9 (105996777): mitogen-activated protein kinase 9 isoform X1 [K04440; EC 2.7.11.24]
  Mapk8 (105998906): mitogen-activated protein kinase 8 isoform X1 [K04440; EC 2.7.11.24]
  105992729: mitogen-activated protein kinase 12 [K04441; EC 2.7.11.24]
  Mapk13 (105995746): mitogen-activated protein kinase 13 [K04441; EC 2.7.11.24]
  Mapk14 (105995771): mitogen-activated protein kinase 14 isoform X1 [K04441; EC 2.7.11.24]
  Ddit3 (105989294): DNA damage-inducible transcript 3 protein [K04452]
  Psen1 (105986114): presenilin 1 [K04505; EC 3.4.23.-]
  Camk2d (105991220): calcium/calmodulin-dependent protein kinase type II subunit delta isoform X1 [K04515; EC 2.7.11.17]
  Camk2a (105992583): calcium/calmodulin-dependent protein kinase type II subunit alpha isoform X1 [K04515; EC 2.7.11.17]
  Camk2g (105992642): calcium/calmodulin-dependent protein kinase type II subunit gamma [K04515; EC 2.7.11.17]
  Camk2b (105998261): calcium/calmodulin-dependent protein kinase type II subunit beta [K04515; EC 2.7.11.17]
  Il1b (105988300): interleukin-1 beta [K04519]
  App (105996812): amyloid beta A4 protein [K04520]
  Psen2 (105986552): presenilin 2 [K04522; EC 3.4.23.-]
  Snca (105995858): alpha-synuclein [K04528]
  Htt (105991274): huntingtin [K04533]
  Ube2l3 (105997233): ubiquitin-conjugating enzyme E2 L3 [K04552; EC 2.3.2.23]
  Ube2l6 (105995377): ubiquitin/ISG15-conjugating enzyme E2 L6 [K04553; EC 2.3.2.23]
  Ube2j2 (105984080): ubiquitin-conjugating enzyme E2 J2 [K04554; EC 2.3.2.23]
  Ube2g2 (105998255): ubiquitin-conjugating enzyme E2 G2 [K04555; EC 2.3.2.23]
  Prkn (105991798): E3 ubiquitin-protein ligase parkin [K04556; EC 2.3.2.31]
  Septin5 (105997196): septin 5 [K04557]
  Sncaip (105985174): synphilin-1 [K04558]
  Hip1 (105997391): huntingtin interacting protein 1 [K04559]
  Stx1a (105998479): syntaxin 1A [K04560]
  Sod1 (105994099): superoxide dismutase [Cu-Zn] [K04565; EC 1.15.1.1]
  Ccs (105989080): copper chaperone for superoxide dismutase [K04569]
  Bcl2l1 (105981697): bcl-2-like protein 1 isoform X1 [K04570]
  Nefl (105999389): neurofilament light polypeptide [K04572]
  Nefm (105999421): neurofilament medium polypeptide (neurofilament 3) [K04573]
  Nefh (105984165): neurofilament heavy polypeptide [K04574]
  Als2 (105984643): amyotrophic lateral sclerosis 2 protein [K04575]
  Grm1 (105993642): LOW QUALITY PROTEIN: metabotropic glutamate receptor 1 [K04603]
  Grm5 (105983955): metabotropic glutamate receptor 5 [K04604]
  Gnaq (105987253): guanine nucleotide-binding protein G(q) subunit alpha [K04634]
  Ift57 (105994933): intraflagellar transport protein 57 homolog isoform X1 [K04638]
  Hap1 (106002501): huntingtin-associated protein 1 [K04647]
  Dctn1 (105999576): dynactin 1 [K04648]
  Bid (105991113): BH3-interacting domain death agonist [K04726]
  Rela (105989242): transcription factor p65 isoform X1 [K04735]
  Chrna7 (105982412): nicotinic acetylcholine receptor alpha-7 [K04809]
  Cacna1b (105995560): voltage-dependent N-type calcium channel subunit alpha-1B [K04849]
  Cacna1c (105991064): voltage-dependent L-type calcium channel subunit alpha-1C [K04850]
  Cacna1d (105996591): voltage-dependent L-type calcium channel subunit alpha-1D isoform X1 [K04851]
  Cacna1f (105997824): voltage-dependent L-type calcium channel subunit alpha-1F [K04853]
  Cacna1s (105986412): voltage-dependent L-type calcium channel subunit alpha-1S [K04857]
  Itpr1 (105981338): inositol 1,4,5-trisphosphate receptor type 1 isoform X1 [K04958]
  Itpr2 (106001099): inositol 1,4,5-trisphosphate receptor type 2 isoform X1 [K04959]
  Itpr3 (105999871): inositol 1,4,5-trisphosphate receptor type 3 isoform X1 [K04960]
  Ryr1 (105993062): ryanodine receptor 1 [K04961]
  Ryr2 (105980376): ryanodine receptor 2 [K04962]
  Ryr3 (105984201): ryanodine receptor 3 [K04963]
  Trpc3 (105989871): transient receptor potential cation channel subfamily C member 3 [K04966]
  Slc6a3 (105983816): solute carrier family 6 (neurotransmitter transporter, dopamine) member 3 [K05036]
  Tnfrsf1b (105997476): tumor necrosis factor receptor superfamily member 1B [K05141]
  Gria1 (105999783): glutamate receptor 1 [K05197]
  Gria2 (105995906): glutamate receptor 2 [K05198]
  Gria3 (105986951): glutamate receptor 3 [K05199]
  Gria4 (105980593): glutamate receptor 4 [K05200]
  Grin1 (105995571): glutamate receptor ionotropic, NMDA 1 [K05208]
  Grin2a (105982031): glutamate receptor ionotropic, NMDA 2A [K05209]
  Grin2b (105992259): glutamate receptor ionotropic, NMDA 2B [K05210]
  Grin2c (106001451): glutamate receptor ionotropic, NMDA 2C [K05211]
  Il6 (105991375): interleukin-6 [K05405]
  Tbk1 (105989073): serine/threonine-protein kinase TBK1 isoform X1 [K05410; EC 2.7.11.10]
  Csf1 (105997488): macrophage colony-stimulating factor 1 [K05453]
  Uchl1 (105980218): ubiquitin carboxyl-terminal hydrolase isozyme L1 [K05611; EC 3.4.19.12]
  Prnp (105981691): prion protein [K05634]
  Park7 (105999800): protein deglycase DJ-1 [K05687; EC 3.5.1.124]
  Pink1 (105999190): serine/threonine-protein kinase PINK1, mitochondrial [K05688; EC 2.7.11.1]
  Atp2a1 (105981966): sarcoplasmic/endoplasmic reticulum calcium ATPase 1 isoform X1 [K05853; EC 7.2.2.10]
  Atp2a3 (105983463): sarcoplasmic/endoplasmic reticulum calcium ATPase 3 isoform X1 [K05853; EC 7.2.2.10]
  Atp2a2 (105990638): sarcoplasmic/endoplasmic reticulum calcium ATPase 2 [K05853; EC 7.2.2.10]
  Plcb2 (105981148): 1-phosphatidylinositol 4,5-bisphosphate phosphodiesterase beta-2 [K05858; EC 3.1.4.11]
  Plcb1 (105981715): 1-phosphatidylinositol 4,5-bisphosphate phosphodiesterase beta-1 isoform X1 [K05858; EC 3.1.4.11]
  Plcb4 (105981749): 1-phosphatidylinositol 4,5-bisphosphate phosphodiesterase beta-4 [K05858; EC 3.1.4.11]
  Plcb3 (105989246): 1-phosphatidylinositol 4,5-bisphosphate phosphodiesterase beta-3 [K05858; EC 3.1.4.11]
  Vdac1 (105996772): voltage-dependent anion-selective channel protein 1 [K05862]
  Slc25a5 (105988303): ADP/ATP translocase 2 [K05863]
  Slc25a4 (105992756): ADP/ATP translocase 1 [K05863]
  Slc25a31 (105999757): ADP/ATP translocase 4 [K05863]
  Ppid (105995930): peptidyl-prolyl cis-trans isomerase D [K05864; EC 5.2.1.8]
  Mfn2 (105997460): mitofusin-2 [K06030; EC 3.6.5.-]
  Ppp3r1 (105990202): calcineurin subunit B type 1 [K06268]
  Ppp3r2 (105990787): calcineurin subunit B type 2 [K06268]
  Adrm1 (105996344): 26S proteasome regulatory subunit N13 [K06691]
  Psmd9 (105990655): 26S proteasome regulatory subunit N4 [K06693]
  Mtor (105997410): serine/threonine-protein kinase mTOR [K07203; EC 2.7.11.1]
  Tubal3 (105980368): LOW QUALITY PROTEIN: tubulin alpha chain-like 3 [K07374]
  105981516: tubulin alpha-1B chain-like [K07374]
  Tuba1c (105987526): tubulin alpha-1C chain [K07374]
  105987533: tubulin alpha-1A chain [K07374]
  Tuba8 (105991067): LOW QUALITY PROTEIN: tubulin alpha-8 chain [K07374]
  Tuba4a (105996598): tubulin alpha-4A chain [K07374]
  Tuba3e (105997194): tubulin alpha-3E chain [K07374]
  105997195: tubulin alpha-3 chain [K07374]
  105985962: tubulin beta-2A chain-like [K07375]
  Tubb1 (105991615): tubulin beta-1 chain [K07375]
  Prph (105987482): peripherin [K07607]
  Kras (105992272): GTPase KRas isoform X1 [K07827]
  Nras (105991947): GTPase NRas [K07828]
  Rab1a (105990193): Ras-related protein Rab-1A [K07874]
  Rab5a (105989904): Ras-related protein Rab-5A [K07887]
  Rab8a (105994673): Ras-related protein Rab-8A [K07901]
  Rab39b (106000126): Ras-related protein Rab-39B [K07925]
  Nox1 (105999923): NADPH oxidase 1 [K08008]
  Ulk2 (105985827): serine/threonine-protein kinase ULK2 isoform X1 [K08269; EC 2.7.11.1]
  Atg13 (105996057): autophagy-related protein 13 isoform X1 [K08331]
  Pik3r4 (105994603): phosphoinositide 3-kinase regulatory subunit 4 [K08333; EC 2.7.11.1]
  Becn2 (105989606): beclin-2 [K08334]
  Becn1 (106003142): beclin-1 [K08334]
  Htra2 (105999574): serine protease HTRA2, mitochondrial [K08669; EC 3.4.21.108]
  Hsd17b10 (106000637): 3-hydroxyacyl-CoA dehydrogenase type-2 [K08683; EC 1.1.1.35, 1.1.1.178]
  105991774: cytochrome c, somatic [K08738]
  105994518: cytochrome c, testis-specific [K08738]
  Ubb (105997570): polyubiquitin-B [K08770]
  Lrrk2 (105987537): leucine-rich repeat serine/threonine-protein kinase 2 isoform X1 [K08844; EC 2.7.11.1]
  Araf (106000303): serine/threonine-protein kinase A-Raf [K08845; EC 2.7.11.1]
  Ern1 (106003186): serine/threonine-protein kinase/endoribonuclease IRE1 [K08852; EC 2.7.11.1, 3.1.26.-]
  Eif2ak3 (106000275): eukaryotic translation initiation factor 2-alpha kinase 3 [K08860; EC 2.7.11.1]
  Csnk1a1 (105992610): casein kinase I isoform alpha isoform X1 [K08957; EC 2.7.11.1]
  105997857: casein kinase I isoform alpha-like isoform X1 [K08957; EC 2.7.11.1]
  105992104: casein kinase I isoform epsilon isoform X1 [K08960; EC 2.7.11.1]
  Xbp1 (105984314): LOW QUALITY PROTEIN: X-box-binding protein 1 [K09027]
  Atf6 (105996547): cyclic AMP-dependent transcription factor ATF-6 alpha isoform X1 [K09054]
  Trap1 (105981876): TNF receptor-associated protein 1 [K09488]
  Hspa5 (105989376): 78 kDa glucose-regulated protein [K09490; EC 5.6.1.10]
  Ppif (105992650): peptidyl-prolyl cis-trans isomerase F, mitochondrial [K09565; EC 5.2.1.8]
  Kif5b (105984486): kinesin-1 heavy chain [K10396; EC 5.6.1.3]
  Kif5a (105987897): kinesin heavy chain isoform 5A isoform X1 [K10396; EC 5.6.1.3]
  Kif5c (105994446): kinesin heavy chain isoform 5C [K10396; EC 5.6.1.3]
  105984995: kinesin light chain 1 [K10407]
  Klc4 (105987810): kinesin light chain 4 isoform X1 [K10407]
  Klc2 (105989194): kinesin light chain 2 [K10407]
  Klc3 (105998112): kinesin light chain 3 isoform X1 [K10407]
  Dnah12 (105981280): dynein heavy chain 12, axonemal [K10408]
  Dnah3 (105981807): dynein heavy chain 3, axonemal [K10408]
  Dnah2 (105983286): dynein heavy chain 2, axonemal [K10408]
  Dnah9 (105983332): dynein heavy chain 9, axonemal [K10408]
  Dnah7 (105983455): dynein heavy chain 7, axonemal [K10408]
  Dnah5 (105983807): dynein heavy chain 5, axonemal [K10408]
  Dnah10 (105990607): dynein heavy chain 10, axonemal [K10408]
  Dnah11 (105991350): dynein heavy chain 11, axonemal [K10408]
  Dnah8 (105995729): dynein heavy chain 8, axonemal [K10408]
  Dnah1 (105996573): dynein heavy chain 1, axonemal [K10408]
  Dnah6 (106000202): dynein heavy chain 6, axonemal [K10408]
  Dnah14 (106000959): LOW QUALITY PROTEIN: dynein heavy chain 14, axonemal [K10408]
  Dnah17 (106001221): dynein heavy chain 17, axonemal [K10408]
  Dnai1 (105993333): dynein intermediate chain 1, axonemal [K10409]
  Dnali1 (105986169): axonemal dynein light intermediate polypeptide 1 [K10410]
  Dnal1 (105986652): dynein light chain 1, axonemal [K10411]
  Dnal4 (105992031): dynein light chain 4, axonemal [K10412]
  Dctn2 (105989503): dynactin 2 [K10424]
  Dctn3 (105993335): dynactin 3 [K10425]
  Dctn4 (105992626): dynactin 4 [K10426]
  Dctn5 (105982248): dynactin 5 [K10427]
  Dctn6 (105993554): dynactin 6 [K10428]
  Map1lc3b (105982991): microtubule-associated proteins 1A/1B light chain 3B [K10435]
  Ube2g1 (105983319): ubiquitin-conjugating enzyme E2 G1 [K10575; EC 2.3.2.23]
  Ube2j1 (105985980): ubiquitin-conjugating enzyme E2 J1 isoform X1 [K10578; EC 2.3.2.23]
  Uba7 (105994628): ubiquitin-like modifier-activating enzyme 7 isoform X1 [K10698; EC 6.2.1.45]
  Vapb (105991618): vesicle-associated membrane protein-associated protein B [K10707]
  Dnai2 (106001601): LOW QUALITY PROTEIN: dynein intermediate chain 2, axonemal [K11143]
  Ndufb11 (106000312): NADH dehydrogenase (ubiquinone) 1 beta subcomplex subunit 11 [K11351]
  Ndufa12 (105990858): NADH dehydrogenase (ubiquinone) 1 alpha subcomplex subunit 12 [K11352]
  Tomm40l (105996523): mitochondrial import receptor subunit TOM40B [K11518]
  Tomm40 (105998129): mitochondrial import receptor subunit TOM40 homolog [K11518]
  Derl1 (105997693): Derlin-1 [K11519]
  Cdk5r1 (105985857): cyclin-dependent kinase 5 activator 1 [K11716]
  Dlg4 (105983292): discs large protein 4 [K11828]
  Atxn3 (105985634): ataxin-3 isoform X1 [K11863; EC 3.4.22.-]
  Ptgs2 (105989626): prostaglandin G/H synthase 2 [K11987; EC 1.14.99.1]
  Chmp2b (105991526): charged multivesicular body protein 2B [K12192]
  Tank (105995873): TRAF family member-associated NF-kappa-B activator isoform X1 [K12650]
  Fus (105982131): RNA-binding protein FUS isoform X1 [K13098]
  Nos1 (105984213): nitric oxide synthase, brain [K13240; EC 1.14.13.39]
  Nos2 (105985658): nitric oxide synthase, inducible [K13241; EC 1.14.13.39]
  Vcp (105993387): transitional endoplasmic reticulum ATPase [K13525]
  Bak1 (105999887): bcl-2 homologous antagonist/killer [K14021]
  Sqstm1 (105996783): sequestosome-1 [K14381]
  Vdac2 (105992684): voltage-dependent anion-selective channel protein 2 [K15040]
  Vdac3 (105993234): voltage-dependent anion-selective channel protein 3 [K15041]
  Pdyn (105981627): proenkephalin B (prodynorphin) [K15840]
  Actr1a (105986738): centractin [K16575]
  Actr1b (105988278): centractin [K16575]
  Actr10 (105986619): actin-related protein 10 [K16576]
  Rb1cc1 (105980495): RB1-inducible coiled-coil protein 1 isoform X1 [K17589]
  Zfyve1 (105986348): LOW QUALITY PROTEIN: zinc finger FYVE domain-containing protein 1 [K17603]
  Atg14 (105982662): beclin 1-associated autophagy-related key regulator [K17889]
  Atg2b (105985828): autophagy-related protein 2 homolog B [K17906]
  Atg2a (105989250): autophagy-related protein 2 homolog A isoform X1 [K17906]
  Wipi2 (105990976): WD repeat domain phosphoinositide-interacting protein 2 isoform X1 [K17908]
  Wipi1 (106003116): WD repeat domain phosphoinositide-interacting protein 1 isoform X1 [K17908]
  Ambra1 (105996026): activating molecule in BECN1-regulated autophagy protein 1 [K17985]
  Spg11 (105981094): spatacsin isoform X1 [K19026]
  Prkcb (105981822): protein kinase C beta type [K19662; EC 2.7.11.13]
  Prkcg (105994311): protein kinase C gamma type isoform X1 [K19663; EC 2.7.11.13]
  Ager (105999851): receptor for advanced glycosylation end products [K19722]
  Atg101 (105987477): autophagy-related protein 101 [K19730]
  Optn (105984504): optineurin [K19946]
  Sigmar1 (105993427): sigma non-opioid intracellular receptor [K20719]
  Mcu (105992633): calcium uniporter protein, mitochondrial [K20858]
  Nrbf2 (105986359): nuclear receptor-binding factor 2 [K21246]
  Mfn1 (105998865): mitofusin-1 isoform X1 [K21356; EC 3.6.5.-]
  Ulk1 (105990593): serine/threonine-protein kinase ULK1 [K21357; EC 2.7.11.1]
  Cybb (105993486): cytochrome b-245 heavy chain [K21421; EC 1.-.-.-]
  106000544: NADPH oxidase 4 [K21423; EC 1.6.3.-]
  Fig4 (105990118): phosphatidylinositol 3,5-bisphosphate 5-phosphatase [K22913; EC 3.1.3.-]
  Tardbp (105999208): TAR DNA-binding protein 43 isoform X1 [K23600]
  C9orf72 (105989032): guanine nucleotide exchange protein C9orf72 [K23609]
  Wdr41 (105985326): WD repeat-containing protein 41 [K23610]
  Smcr8 (105985826): guanine nucleotide exchange protein SMCR8 [K23611]
  Atxn1l (105983136): ataxin-1 [K23616]
  Atxn1 (105996392): ataxin-1 [K23616]
  Atxn2l (105982155): ataxin-2-like protein isoform X1 [K23625]
  Atxn2 (105990648): ataxin-2 [K23625]
  Sptbn2 (105989229): spectrin beta chain, non-erythrocytic 2 isoform X1 [K23932]

The pathway described above: Pathways of neurodegeneration - multiple diseases - Dipodomys ordii (Ord's kangaroo rat)
KEGG pathway dord05022
